Pathway: Folate biosynthesis - Pseudoalteromonas spongiae
KEGG pathway pspo00790
Organism: Pseudoalteromonas spongiae (Prokaryotes > Bacteria > other Gammaproteobacteria > Pseudoalteromonas)
Projected from a reference pathway through KEGG orthologs, so not all of it need apply to this organism.
Class: Metabolism > Metabolism of cofactors and vitamins

Tetrahydrofolate biosynthesis, GTP => THF (module M00126, complete in this genome)
1. GTP => Formamidopyrimidine nucleoside triphosphate. GTP + H2O <=> Formamidopyrimidine nucleoside triphosphate (R00428, EC 3.5.4.16). Catalysed by GTP cyclohydrolase IA: folE (PSPO_a3220), folE (PSPO_b0890).
2. Formamidopyrimidine nucleoside triphosphate => 2,5-Diaminopyrimidine nucleoside triphosphate. Formamidopyrimidine nucleoside triphosphate + H2O <=> 2,5-Diaminopyrimidine nucleoside triphosphate + Formate (R05046, EC 3.5.4.16). Catalysed by GTP cyclohydrolase IA: folE.
3. 2,5-Diaminopyrimidine nucleoside triphosphate <=> 2,5-Diamino-6-(5'-triphosphoryl-3',4'-trihydroxy-2'-oxopentyl)-amino-4-oxopyrimidine (R05048, EC 3.5.4.16). Catalysed by GTP cyclohydrolase IA: folE.
4. 2,5-Diamino-6-(5'-triphosphoryl-3',4'-trihydroxy-2'-oxopentyl)-amino-4-oxopyrimidine => 7,8-Dihydroneopterin 3'-triphosphate. 7,8-Dihydroneopterin 3'-triphosphate + H2O <=> 2,5-Diamino-6-(5'-triphosphoryl-3',4'-trihydroxy-2'-oxopentyl)-amino-4-oxopyrimidine (R04639, EC 3.5.4.16). Catalysed by GTP cyclohydrolase IA: folE.
5. 7,8-Dihydroneopterin 3'-triphosphate => Dihydroneopterin phosphate. 7,8-Dihydroneopterin 3'-triphosphate + H2O <=> Dihydroneopterin phosphate + Diphosphate (R04638, EC 3.6.1.67). Catalysed by dihydroneopterin triphosphate diphosphatase: nudB (PSPO_b0829).
6. Dihydroneopterin phosphate => 7,8-Dihydroneopterin. Reaction R04621. No gene is listed for this step.
  Alternative to steps 5-6: 7,8-Dihydroneopterin 3'-triphosphate => 7,8-Dihydroneopterin. 7,8-Dihydroneopterin 3'-triphosphate + 3 H2O <=> 7,8-Dihydroneopterin + 3 Orthophosphate (R04620, EC 3.1.3.1). Catalysed by alkaline phosphatase: phoA (PSPO_a2356), phoA (PSPO_b0838); alkaline phosphatase D: phoD (PSPO_a3164), phoD (PSPO_b0989).
7. 7,8-Dihydroneopterin => 6-(Hydroxymethyl)-7,8-dihydropterin. 7,8-Dihydroneopterin <=> Glycolaldehyde + 6-(Hydroxymethyl)-7,8-dihydropterin (R03504, EC 4.1.2.25). Catalysed by 7,8-dihydroneopterin aldolase/epimerase/oxygenase: folB (PSPO_a0548).
8. 6-(Hydroxymethyl)-7,8-dihydropterin => 6-Hydroxymethyl-7,8-dihydropterin diphosphate. ATP + 6-(Hydroxymethyl)-7,8-dihydropterin <=> AMP + 6-Hydroxymethyl-7,8-dihydropterin diphosphate (R03503, EC 2.7.6.3). Catalysed by 2-amino-4-hydroxy-6-hydroxymethyldihydropteridine diphosphokinase: folK (PSPO_a0549), folK (PSPO_a0582).
9. From the product of step 7: 6-(Hydroxymethyl)-7,8-dihydropterin => Dihydropteroate. 6-(Hydroxymethyl)-7,8-dihydropterin + 4-Aminobenzoate <=> Dihydropteroate + H2O (R03066, EC 2.5.1.15). Catalysed by dihydropteroate synthase: folP (PSPO_a1180).
10. From the product of step 8: 6-Hydroxymethyl-7,8-dihydropterin diphosphate => Dihydropteroate. 6-Hydroxymethyl-7,8-dihydropterin diphosphate + 4-Aminobenzoate <=> Diphosphate + Dihydropteroate (R03067, EC 2.5.1.15). Catalysed by dihydropteroate synthase: folP.
11. Dihydropteroate => Dihydrofolate. ATP + Dihydropteroate + L-Glutamate <=> ADP + Orthophosphate + Dihydrofolate (R02237, EC 6.3.2.12, 6.3.2.17). Catalysed by dihydrofolate synthase / folylpolyglutamate synthase: folC (PSPO_a2159).
12. Dihydrofolate <=> Tetrahydrofolate. Tetrahydrofolate + NAD+ <=> Dihydrofolate + NADH + H+ (R00936, EC 1.5.1.3). Catalysed by dihydrofolate reductase: folA (PSPO_a0650); dihydromonapterin reductase / dihydrofolate reductase: folM (PSPO_a3221). Alternatively: Tetrahydrofolate + NADP+ <=> Dihydrofolate + NADPH + H+ (R00939, EC 1.5.1.3). Catalysed by dihydrofolate reductase: folA; dihydromonapterin reductase / dihydrofolate reductase: folM.

PreQ1 biosynthesis, GTP => 7-Aminomethyl-7-deazaguanine (module M00988, partly present)
1. GTP => Formamidopyrimidine nucleoside triphosphate. Reaction R00428 (folE), as in step 1 of module M00126.
2. Formamidopyrimidine nucleoside triphosphate => 2,5-Diaminopyrimidine nucleoside triphosphate. Reaction R05046 (folE), as in step 2 of module M00126.
3. 2,5-Diaminopyrimidine nucleoside triphosphate => 2,5-Diamino-6-(5'-triphosphoryl-3',4'-trihydroxy-2'-oxopentyl)-amino-4-oxopyrimidine. Reaction R05048 (folE), as in step 3 of module M00126.
4. 2,5-Diamino-6-(5'-triphosphoryl-3',4'-trihydroxy-2'-oxopentyl)-amino-4-oxopyrimidine => 7,8-Dihydroneopterin 3'-triphosphate. Reaction R04639 (folE), as in step 4 of module M00126.
5. 7,8-Dihydroneopterin 3'-triphosphate => 6-Carboxy-5,6,7,8-tetrahydropterin. Reaction R09959. No gene is listed for this step.
6. 6-Carboxy-5,6,7,8-tetrahydropterin => 7-Carboxy-7-carbaguanine. 6-Carboxy-5,6,7,8-tetrahydropterin <=> 7-Carboxy-7-carbaguanine + Ammonia (R10002, EC 4.3.99.3). Catalysed by 7-carboxy-7-deazaguanine synthase: queE (PSPO_a1190).
7. 7-Carboxy-7-carbaguanine => 7-Cyano-7-carbaguanine. 2 ATP + Ammonia + 7-Carboxy-7-carbaguanine <=> 2 AMP + 2 Diphosphate + 7-Cyano-7-carbaguanine (R09978, EC 6.3.4.20). Catalysed by 7-cyano-7-deazaguanine synthase: queC (PSPO_a1189), queC (PSPO_a2686).
8. 7-Cyano-7-carbaguanine => 7-Aminomethyl-7-carbaguanine. 7-Aminomethyl-7-carbaguanine + 2 NADP+ <=> 7-Cyano-7-carbaguanine + 2 NADPH + 2 H+ (R07605, EC 1.7.1.13). Catalysed by 7-cyano-7-deazaguanine reductase: queF (PSPO_a1930).

Further reactions
  GTP => 2,5-Diamino-6-(5-phospho-D-ribosylamino)pyrimidin-4(3H)-one. GTP + 4 H2O <=> Formate + 2,5-Diamino-6-(5-phospho-D-ribosylamino)pyrimidin-4(3H)-one + 2 Orthophosphate (R00425, EC 3.5.4.25). Catalysed by GTP cyclohydrolase II: ribA (PSPO_a2239); 3,4-dihydroxy 2-butanone 4-phosphate synthase / GTP cyclohydrolase II: ribBA (PSPO_a2312).
  7,8-Dihydroneopterin 3'-triphosphate <=> 7,8-Dihydromonapterin 3'-triphosphate (R11082, EC 5.1.99.7). Catalysed by D-erythro-7,8-dihydroneopterin triphosphate epimerase: folX (PSPO_a3219).
  7,8-Dihydroneopterin => 7,8-Dihydroxanthopterin. 7,8-Dihydroneopterin + Oxygen <=> 7,8-Dihydroxanthopterin + Formate + Glycolaldehyde (R11037, EC 1.13.11.81). Catalysed by 7,8-dihydroneopterin aldolase/epimerase/oxygenase: folB.
  7,8-Dihydroneopterin <=> 7,8-Dihydromonapterin (R11073, EC 5.1.99.8). Catalysed by 7,8-dihydroneopterin aldolase/epimerase/oxygenase: folB.
  7,8-Dihydromonapterin => 5,6,7,8-Tetrahydromonapterin. 5,6,7,8-Tetrahydromonapterin + NADP+ <=> 7,8-Dihydromonapterin + NADPH + H+ (R11019, EC 1.5.1.50). Catalysed by dihydromonapterin reductase / dihydrofolate reductase: folM.
  Dihydrofolate <=> Folate. Dihydrofolate + NAD+ <=> Folate + NADH + H+ (R02235, EC 1.5.1.3). Catalysed by dihydrofolate reductase: folA.
  Folate => Tetrahydrofolate. Tetrahydrofolate + 2 NAD+ <=> Folate + 2 NADH + 2 H+ (R00937, EC 1.5.1.3). Catalysed by dihydrofolate reductase: folA.
  Tetrahydrofolate <=> THF-L-glutamate. ATP + Tetrahydrofolate + L-Glutamate <=> ADP + Orthophosphate + THF-L-glutamate (R00942, EC 6.3.2.17). Catalysed by dihydrofolate synthase / folylpolyglutamate synthase: folC.
  Folate => Tetrahydrofolate. Tetrahydrofolate + 2 NADP+ <=> Folate + 2 NADPH + 2 H+ (R00940, EC 1.5.1.3). Catalysed by dihydrofolate reductase: folA.
  Dihydrofolate <=> Folate. Dihydrofolate + NADP+ <=> Folate + NADPH + H+ (R02236, EC 1.5.1.3). Catalysed by dihydrofolate reductase: folA.
  Tetrahydrobiopterin => 4a-Hydroxytetrahydrobiopterin. L-Phenylalanine + Tetrahydrobiopterin + Oxygen <=> L-Tyrosine + 4a-Hydroxytetrahydrobiopterin (R07211, EC 1.14.16.1). Catalysed by phenylalanine-4-hydroxylase: phhA (PSPO_a2129).
  4a-Hydroxytetrahydrobiopterin => Dihydrobiopterin. 4a-Hydroxytetrahydrobiopterin <=> Dihydrobiopterin + H2O (R04734, EC 4.2.1.96). Catalysed by 4a-hydroxytetrahydrobiopterin dehydratase: phhB (PSPO_a2128).
  7,8-Dihydrobiopterin => Tetrahydrobiopterin. Tetrahydrobiopterin + NADP+ <=> 7,8-Dihydrobiopterin + NADPH + H+ (R11765, EC 1.5.1.3). Catalysed by dihydrofolate reductase: folA.
  Chorismate => 4-Amino-4-deoxychorismate. Chorismate + L-Glutamine <=> 4-Amino-4-deoxychorismate + L-Glutamate (R01716, EC 2.6.1.85). Catalysed by para-aminobenzoate synthetase component I: pabB (PSPO_a1315).
  4-Amino-4-deoxychorismate => 4-Aminobenzoate. 4-Amino-4-deoxychorismate <=> 4-Aminobenzoate + Pyruvate (R05553, EC 4.1.3.38). Catalysed by 4-amino-4-deoxychorismate lyase: pabC (PSPO_a1797).
  THF-polyglutamate <=> THF-polyglutamate. ATP + THF-polyglutamate(n) + L-Glutamate <=> ADP + Orthophosphate + THF-polyglutamate(n+1) (R04241, EC 6.3.2.17). Catalysed by dihydrofolate synthase / folylpolyglutamate synthase: folC.

Compounds on the reference map, across all species
GTP; Tetrahydrofolate; 5-Phospho-alpha-D-ribose 1-diphosphate; 4-Hydroxybenzoate; Chorismate; Glycolaldehyde; Dihydrobiopterin; Tetrahydrobiopterin; Dihydrofolate; Folate; 4-Aminobenzoate; Sepiapterin; Dihydropteroate; 5,6,7,8-Tetrahydromethanopterin; 6-(Hydroxymethyl)-7,8-dihydropterin; 2,5-Diamino-6-(5-phospho-D-ribosylamino)pyrimidin-4(3H)-one; Pyrimidodiazepine; 7,8-Dihydrobiopterin; THF-polyglutamate; 6-Pyruvoyltetrahydropterin; 6-Lactoyl-5,6,7,8-tetrahydropterin; 6-Hydroxymethyl-7,8-dihydropterin diphosphate; 7,8-Dihydroneopterin; 7,8-Dihydroneopterin 3'-triphosphate; Formamidopyrimidine nucleoside triphosphate; 2,5-Diaminopyrimidine nucleoside triphosphate; Molybdopterin; Dihydroneopterin phosphate; Neopterin; 7,8-Dihydromethanopterin; 2,5-Diamino-6-(5'-triphosphoryl-3',4'-trihydroxy-2'-oxopentyl)-amino-4-oxopyrimidine; Biopterin; THF-L-glutamate; 4-Amino-4-deoxychorismate; 4a-Hydroxytetrahydrobiopterin; 7-Cyano-7-carbaguanine; 7-Aminomethyl-7-carbaguanine; Molybdoenzyme molybdenum cofactor; Precursor Z; Tetrahydrosarcinapterin; Adenylated molybdopterin; Guanylyl molybdenum cofactor; 6-Carboxy-5,6,7,8-tetrahydropterin; 7-Carboxy-7-carbaguanine; L-threo-Tetrahydrobiopterin; 4-(beta-D-Ribofuranosyl)aniline 5'-phosphate; N-[(7,8-Dihydropterin-6-yl)methyl]-4-(beta-D-ribofuranosyl)aniline 5'-phosphate; 7,8-Dihydroneopterin 2'-phosphate; 7,8-Dihydroneopterin 2',3'-cyclic phosphate; 5,6,7,8-Tetrahydromonapterin; 7,8-Dihydromonapterin; 7,8-Dihydroxanthopterin; 7,8-Dihydromonapterin 3'-triphosphate; 4-(beta-D-Ribofuranosyl)phenol 5'-phosphate; (8S)-3',8-Cyclo-7,8-dihydroguanosine 5'-triphosphate; Cytidylyl molybdenum cofactor; Thio-molybdenum cofactor; 6-(1'-Hydroxy-2'-oxopropyl)-tetrahydropterin

Modules complete in this genome
  Tetrahydrofolate biosynthesis, GTP => THF (M00126)

Related pathways
  Purine metabolism; Benzoate degradation; Phenylalanine, tyrosine and tryptophan biosynthesis; One carbon pool by folate; Methane metabolism
